A KEGG organism pathway
Organism: Dinoponera quadriceps (Eukaryotes > Animals > Insects > Hymenoptera)
The steps and any description are KEGG's general ones. This genome's genes are matched to them by orthology.

[Reaction sequence 1 (genes listed for only part of it)]
Step 1: L-Tryptophan => 5-Hydroxy-L-tryptophan. Tetrahydrobiopterin + L-Tryptophan + Oxygen <=> 5-Hydroxy-L-tryptophan + Dihydrobiopterin + H2O (R01814, EC 1.14.16.4). Catalysed by tryptophan 5-monooxygenase: Trhn (106750935).
Step 2: 5-Hydroxy-L-tryptophan => Serotonin. 5-Hydroxy-L-tryptophan <=> Serotonin + CO2 (R02701, EC 4.1.1.28). Catalysed by aromatic-L-amino-acid/L-tryptophan decarboxylase: Ddc (106745690), 106745813.
Step 3: Serotonin => N-Acetylserotonin. Reaction R02911. No gene is listed for this step.
Step 4: N-Acetylserotonin => Melatonin. Reaction R03130. No gene is listed for this step.

[Further reactions]
- L-Tryptophan => L-Formylkynurenine. L-Tryptophan + Oxygen <=> L-Formylkynurenine (R00678, EC 1.13.11.11). Catalysed by tryptophan 2,3-dioxygenase: vermilion (106744592).
- L-Formylkynurenine => L-Kynurenine. L-Formylkynurenine + H2O <=> Formate + L-Kynurenine (R01959, EC 3.5.1.9). Catalysed by arylformamidase: KFase (106746338).
- L-Kynurenine => 3-Hydroxy-L-kynurenine. L-Kynurenine + Oxygen + NADPH + H+ <=> 3-Hydroxy-L-kynurenine + NADP+ + H2O (R01960, EC 1.14.13.9). Catalysed by kynurenine 3-monooxygenase: cn (106741193).
- L-Tryptophan => Tryptamine. L-Tryptophan <=> Tryptamine + CO2 (R00685, EC 4.1.1.105, 4.1.1.28). Catalysed by aromatic-L-amino-acid/L-tryptophan decarboxylase: Ddc, 106745813.
- 3-Hydroxyanthranilate => Cinnavalininate. 2 3-Hydroxyanthranilate + 4 Oxygen <=> Cinnavalininate + 2 Superoxide + 2 Hydrogen peroxide + 2 H+ (R02670, EC 1.11.1.6). Catalysed by catalase: Cat (106748401).
- Indole-3-acetaldehyde => Indole-3-acetate. Indole-3-acetaldehyde + NAD+ + H2O <=> Indole-3-acetate + NADH + H+ (R02678, EC 1.2.1.3). Catalysed by aldehyde dehydrogenase (NAD+): Aldh (106749146), 106750499, 106750500; aldehyde dehydrogenase family 7 member A1: Aldh7A1 (106746805).
- Formylanthranilate => Anthranilate. Formylanthranilate + H2O <=> Formate + Anthranilate (R00988, EC 3.5.1.9). Catalysed by arylformamidase: KFase.
- L-Kynurenine => 4-(2-Aminophenyl)-2,4-dioxobutanoate. L-Kynurenine + 2-Oxoglutarate <=> 4-(2-Aminophenyl)-2,4-dioxobutanoate + L-Glutamate (R01956, EC 2.6.1.7). Catalysed by kynurenine---oxoglutarate transaminase / cysteine-S-conjugate beta-lyase / glutamine---phenylpyruvate transaminase: Kyat (106748643); kynurenine/2-aminoadipate aminotransferase: 106741108, 106750486.
- 3-Hydroxy-L-kynurenine => 4-(2-Amino-3-hydroxyphenyl)-2,4-dioxobutanoate. 3-Hydroxy-L-kynurenine + 2-Oxoglutarate <=> 4-(2-Amino-3-hydroxyphenyl)-2,4-dioxobutanoate + L-Glutamate (R04171, EC 2.6.1.7). Catalysed by kynurenine---oxoglutarate transaminase / cysteine-S-conjugate beta-lyase / glutamine---phenylpyruvate transaminase: Kyat; kynurenine/2-aminoadipate aminotransferase: 106741108, 106750486.
- 2-Oxoadipate => Glutaryl-CoA. 2-Oxoadipate + CoA + NAD+ <=> Glutaryl-CoA + CO2 + NADH + H+ (R01933, EC 1.2.1.-). Catalysed by dihydrolipoyl dehydrogenase: 106748017; 2-oxoglutarate dehydrogenase E2 component (dihydrolipoamide succinyltransferase): 106740823; 2-oxoadipate dehydrogenase E1 component: 106741705.
- Glutaryl-CoA => Crotonoyl-CoA. Glutaryl-CoA + Electron-transferring flavoprotein <=> Crotonoyl-CoA + Reduced electron-transferring flavoprotein + CO2 (R02488, EC 1.3.8.6). Catalysed by glutaryl-CoA dehydrogenase: 106746614.
- Crotonoyl-CoA => (S)-3-Hydroxybutanoyl-CoA. (S)-3-Hydroxybutanoyl-CoA <=> Crotonoyl-CoA + H2O (R03026, EC 4.2.1.17). Catalysed by enoyl-CoA hydratase: Echs1 (106750322); enoyl-CoA hydratase / long-chain 3-hydroxyacyl-CoA dehydrogenase: Mtpalpha (106748121).
- Acetoacetyl-CoA => Acetyl-CoA. 2 Acetyl-CoA <=> CoA + Acetoacetyl-CoA (R00238, EC 2.3.1.9). Catalysed by acetyl-CoA C-acetyltransferase: Acat1 (106751809), Acat2 (106745601).
- 5-Hydroxy-N-formylkynurenine => 5-Hydroxykynurenine. 5-Hydroxy-N-formylkynurenine + H2O <=> 5-Hydroxykynurenine + Formate (R04911, EC 3.5.1.9). Catalysed by arylformamidase: KFase.
- 5-Hydroxykynurenine => 5-Hydroxykynurenamine. 5-Hydroxykynurenamine + CO2 <=> 5-Hydroxykynurenine (R04909, EC 4.1.1.28). Catalysed by aromatic-L-amino-acid/L-tryptophan decarboxylase: Ddc, 106745813.
- 5-Hydroxyindoleacetaldehyde => 5-Hydroxyindoleacetate. 5-Hydroxyindoleacetaldehyde + NAD+ + H2O <=> 5-Hydroxyindoleacetate + H+ + NADH (R04903, EC 1.2.1.3). Catalysed by aldehyde dehydrogenase (NAD+): Aldh, 106750499, 106750500; aldehyde dehydrogenase family 7 member A1: Aldh7A1.

This pathway is Tryptophan metabolism - Dinoponera quadriceps.
KEGG pathway dqu00380
Class: Metabolism > Amino acid metabolism
